AGORA2 Selenomonas bovis 8 14 1: Histidine metabolism
Organism: Selenomonas bovis 8 14 1
13 reactions and 14 genes.

1. ATP phosphoribosyltransferase, EC 2.4.2.17
   ATP + 5-Phospho-alpha-D-ribose 1-diphosphate → Diphosphate + 1-(5-Phosphoribosyl)-ATP  (cytosol)
   Genes: T485_RS0102145 or (T485_RS0102135 and unknown gene)

2. phosphoribosyl-ATP pyrophosphatase, EC 3.6.1.31
   Water + 1-(5-Phosphoribosyl)-ATP → proton + Diphosphate + 1-(5-Phosphoribosyl)-AMP  (cytosol)
   Genes: T485_RS0102180 and T485_RS0102180

3. phosphoribosyl-AMP cyclohydrolase, EC 3.5.4.19
   Water + 1-(5-Phosphoribosyl)-AMP → 1-(5-Phosphoribosyl)-5-[(5-phosphoribosylamino)methylideneamino]imidazole-4-carboxamide  (cytosol)
   Genes: T485_RS0102180 and T485_RS0102180

4. 1-(5-phosphoribosyl)-5-[(5-phosphoribosylamino)methylideneamino)imidazole-4-carboxamide isomerase, EC 5.3.1.16
   1-(5-Phosphoribosyl)-5-[(5-phosphoribosylamino)methylideneamino]imidazole-4-carboxamide ⇌ 5-[(5-phospho-1-deoxyribulos-1-ylamino)methylideneamino]-1-(5-phosphoribosyl)imidazole-4-carboxamide  (cytosol)
   Genes: T485_RS0102170

5. Imidazole-glycerol-3-phosphate synthase, EC 2.4.2.-
   L-glutamine + 5-[(5-phospho-1-deoxyribulos-1-ylamino)methylideneamino]-1-(5-phosphoribosyl)imidazole-4-carboxamide → 5-Amino-1-(5-Phospho-D-ribosyl)imidazole-4-carboxamide + D-erythro-1-(Imidazol-4-yl)glycerol 3-phosphate + L-glutamate + proton  (cytosol)
   Genes: T485_RS0102175 and T485_RS0102165

6. imidazoleglycerol-phosphate dehydratase, EC 4.2.1.19
   D-erythro-1-(Imidazol-4-yl)glycerol 3-phosphate → Water + 3-(Imidazol-4-yl)-2-oxopropyl phosphate  (cytosol)
   Genes: T485_RS0102160

7. Histidinol-phosphate aminotransferase (EC 2.6.1.9)
   2-Oxoglutarate + L-Histidinol phosphate ⇌ L-glutamate + 3-(Imidazol-4-yl)-2-oxopropyl phosphate  (cytosol)
   Genes: T485_RS0102155 and unknown gene

8. histidinol-phosphatase, EC 3.1.3.15
   Water + L-Histidinol phosphate → L-Histidinol + hydrogenphosphate  (cytosol)
   Genes: T485_RS0103975 or T485_RS0101050

9. L-histidinol:NAD+ oxidoreductase
   L-Histidinol + Nicotinamide adenine dinucleotide ⇌ proton + L-Histidinal + Nicotinamide adenine dinucleotide - reduced  (cytosol)
   Genes: T485_RS0102150

10. L-histidinal:NAD+ oxidoreductase
   Water + L-Histidinal + Nicotinamide adenine dinucleotide → 2 proton + L-histidine + Nicotinamide adenine dinucleotide - reduced  (cytosol)
   Genes: T485_RS0102150

11. Imidazole Acetaldeyde Dehydrogenase, EC 1.2.1.3
   Water + imidazole-4-acetaldehyde + Nicotinamide adenine dinucleotide → 2 proton + imidazol-4-ylacetate + Nicotinamide adenine dinucleotide - reduced  (cytosol)
   Genes: T485_RS0100800

12. Urocanase, EC 4.2.1.49
   Water + Urocanate → 4-Imidazolone-5-propanoate  (cytosol)
   Genes: T485_RS0107355

13. Imidazolonepropionase, EC 3.5.2.7
   4-Imidazolone-5-propanoate + Water → N-Formimidoyl-L-glutamate + proton  (cytosol)
   Genes: T485_RS0107360

Genes: T485_RS0102145, T485_RS0102135, T485_RS0102150, T485_RS0103975, T485_RS0101050, T485_RS0102155, T485_RS0102175, T485_RS0102165, T485_RS0102160, T485_RS0100800, T485_RS0107360, T485_RS0102180, T485_RS0102170, T485_RS0107355